Organism: Mangrovimicrobium sediminis. Proteins placed by automatic annotation (unreviewed entries).

Member: anhydro-N-acetylmuramic acid kinase (EC 2.7.1.170). Genes: anmK (E4634_12945, A0A4Z0LZ37)
  1,6-anhydro-N-acetyl-beta-muramate + ATP + H2O = N-acetyl-D-muramate 6-phosphate + ADP + H(+) [RHEA:24952]
Member: UDP-N-acetylmuramate L-alanyl-gamma-D-glutamyl-meso-2,6-diaminoheptanedioate ligase (EC 6.3.2.45). Genes: mpl (E4634_20165, A0A4Z0LUG3)
  UDP-N-acetyl-alpha-D-muramate + L-alanyl-gamma-D-glutamyl-meso-2,6-diaminopimelate + ATP = UDP-N-acetyl-alpha-D-muramoyl-L-alanyl-gamma-D-glutamyl-meso-2,6-diaminopimelate + ADP + phosphate + H(+) [RHEA:29563]

Pathway: peptidoglycan recycling (cell wall biogenesis) in Mangrovimicrobium sediminis.
